Organism: Actinotignum schaalii CCUG 27420, genome GCF_000724605.1 (Actinomycetota); 7 of 18 orthologous groups of one pathway present.

- DAK1, Dihydroxyacetone kinase (COG2376; EC 2.7.1.29;EC 2.7.1.121): FB03_RS00065 (WP_026428449.1, 335 aa), FB03_RS00070 (WP_026428450.1, 215 aa)
  dihydroxyacetone + ATP = dihydroxyacetone phosphate + ADP + H(+); dihydroxyacetone + phosphoenolpyruvate = dihydroxyacetone phosphate + pyruvate
- PksG, 3-hydroxy-3-methylglutaryl CoA synthase (COG3425; EC 2.3.3.10): FB03_RS00135 (WP_026428461.1, 391 aa)
  acetoacetyl-CoA + acetyl-CoA + H2O = (3S)-3-hydroxy-3-methylglutaryl-CoA + CoA + H(+)
- HMG1, Hydroxymethylglutaryl-CoA reductase (COG1257; EC 1.1.1.34): FB03_RS00130 (WP_236624524.1, 388 aa)
  (R)-mevalonate + 2 NADP(+) + CoA = (3S)-3-hydroxy-3-methylglutaryl-CoA + 2 NADPH + 2 H(+)
- ERG12, Mevalonate kinase (COG1577; EC 2.7.1.36): FB03_RS00075 (WP_081689994.1, 326 aa), FB03_RS00085 (WP_051278190.1, 367 aa)
  (R)-mevalonate + ATP = (R)-5-phosphomevalonate + ADP + H(+)
- MVD1, Mevalonate pyrophosphate decarboxylase (COG3407; EC 4.1.1.33): FB03_RS00080 (WP_026428452.1, 324 aa)
  (R)-5-diphosphomevalonate + ATP = isopentenyl diphosphate + ADP + CO2 + phosphate
- LldD, Isopentenyl-diphosphate delta-isomerase (COG1304; EC 5.3.3.2): FB03_RS00090 (WP_081689995.1, 386 aa)
  isopentenyl diphosphate = dimethylallyl diphosphate
- IspA, Geranylgeranyl pyrophosphate synthase (COG0142; EC 2.5.1.10): FB03_RS01370 (WP_051278381.1, 346 aa), FB03_RS08020 (WP_026428679.1, 334 aa)
  isopentenyl diphosphate + (2E)-geranyl diphosphate = (2E,6E)-farnesyl diphosphate + diphosphate
Not found in this genome: GlpA (COG0578), GpsA (COG0240), GldA (COG0371), ERG8 (COG3890), Idi (COG1443), Dxr (COG0743), IspD (COG1211), IspE (COG1947), IspF (COG0245), IspG (COG0821), IspH (COG0761)

Pathway or system: Isoprenoid biosynthesis.
